Pathway: Ribosome - Polyangium aurulentum
KEGG pathway pauu03010
Organism: Polyangium aurulentum (Prokaryotes > Bacteria > Myxococcota > Polyangium)
The steps and any description are KEGG's general ones. This genome's genes are matched to them by orthology.
Class: Genetic Information Processing > Translation

## Genes
E8A73_001735: 16S ribosomal RNA [K01977]
E8A73_010880: 16S ribosomal RNA [K01977]
E8A73_012310: 16S ribosomal RNA [K01977]
E8A73_025175: 16S ribosomal RNA [K01977]
E8A73_045855: 16S ribosomal RNA [K01977]
E8A73_001720: 23S ribosomal RNA [K01980]
E8A73_010885: 23S ribosomal RNA [K01980]
E8A73_012305: 23S ribosomal RNA [K01980]
E8A73_025170: 23S ribosomal RNA [K01980]
E8A73_045840: 23S ribosomal RNA [K01980]
rrf (E8A73_001710): 5S ribosomal RNA [K01985]
rrf (E8A73_001715): 5S ribosomal RNA [K01985]
rrf (E8A73_045835): 5S ribosomal RNA [K01985]
E8A73_003645: 30S ribosomal protein S1 [K02945]
E8A73_018205: S1 RNA-binding domain-containing protein [K02945]
rpsB (E8A73_030635): 30S ribosomal protein S2 [K02967]
rpsC (E8A73_014065): 30S ribosomal protein S3 [K02982]
rpsD (E8A73_013965): 30S ribosomal protein S4 [K02986]
rpsE (E8A73_014010): 30S ribosomal protein S5 [K02988]
rpsF (E8A73_003580): 30S ribosomal protein S6 [K02990]
rpsG (E8A73_000290): 30S ribosomal protein S7 [K02992]
rpsH (E8A73_014025): 30S ribosomal protein S8 [K02994]
rpsI (E8A73_016905): 30S ribosomal protein S9 [K02996]
rpsJ (E8A73_000275): 30S ribosomal protein S10 [K02946]
rpsK (E8A73_013970): 30S ribosomal protein S11 [K02948]
rpsL (E8A73_000295): 30S ribosomal protein S12 [K02950]
rpsM (E8A73_013975): 30S ribosomal protein S13 [K02952]
E8A73_014030: type Z 30S ribosomal protein S14 [K02954]
rpsO (E8A73_044000): 30S ribosomal protein S15 [K02956]
rpsP (E8A73_031850): 30S ribosomal protein S16 [K02959]
rpsQ (E8A73_014050): 30S ribosomal protein S17 [K02961]
rpsR (E8A73_003575): 30S ribosomal protein S18 [K02963]
rpsS (E8A73_000255): 30S ribosomal protein S19 [K02965]
rpsT (E8A73_011575): 30S ribosomal protein S20 [K02968]
rpsU (E8A73_028055): 30S ribosomal protein S21 [K02970]
rplA (E8A73_019450): 50S ribosomal protein L1 [K02863]
rplB (E8A73_000260): 50S ribosomal protein L2 [K02886]
rplC (E8A73_026805): 50S ribosomal protein L3 [K02906]
rplD (E8A73_000270): 50S ribosomal protein L4 [K02926]
rplE (E8A73_014035): 50S ribosomal protein L5 [K02931]
rplF (E8A73_014020): 50S ribosomal protein L6 [K02933]
rplI (E8A73_003570): 50S ribosomal protein L9 [K02939]
rplJ (E8A73_019455): 50S ribosomal protein L10 [K02864]
rplK (E8A73_019445): 50S ribosomal protein L11 [K02867]
rplL (E8A73_019460): 50S ribosomal protein L7/L12 [K02935]
rplM (E8A73_016910): 50S ribosomal protein L13 [K02871]
rplN (E8A73_014045): 50S ribosomal protein L14 [K02874]
rplO (E8A73_014000): 50S ribosomal protein L15 [K02876]
rplP (E8A73_014060): 50S ribosomal protein L16 [K02878]
rplQ (E8A73_013955): 50S ribosomal protein L17 [K02879]
rplR (E8A73_014015): 50S ribosomal protein L18 [K02881]
rplS (E8A73_001460): 50S ribosomal protein L19 [K02884]
rplT (E8A73_018280): 50S ribosomal protein L20 [K02887]
rplU (E8A73_014315): 50S ribosomal protein L21 [K02888]
rplV (E8A73_014070): 50S ribosomal protein L22 [K02890]
rplW (E8A73_000265): 50S ribosomal protein L23 [K02892]
rplX (E8A73_014040): 50S ribosomal protein L24 [K02895]
E8A73_003590: 50S ribosomal protein L25/general stress protein Ctc [K02897]
rpmA (E8A73_014320): 50S ribosomal protein L27 [K02899]
rpmB (E8A73_031895): 50S ribosomal protein L28 [K02902]
rpmC (E8A73_014055): 50S ribosomal protein L29 [K02904]
rpmD (E8A73_014005): 50S ribosomal protein L30 [K02907]
rpmE (E8A73_010595): 50S ribosomal protein L31 [K02909]
rpmF (E8A73_032725): 50S ribosomal protein L32 [K02911]
rpmG (E8A73_019425): 50S ribosomal protein L33 [K02913]
rpmG (E8A73_032040): 50S ribosomal protein L33 [K02913]
rpmH (E8A73_001435): 50S ribosomal protein L34 [K02914]
rpmI (E8A73_018285): 50S ribosomal protein L35 [K02916]
rpmJ (E8A73_013980): 50S ribosomal protein L36 [K02919]
